Urea degradation in Moesziomyces antarcticus

Class: Nitrogen metabolism. Proteins placed by automatic annotation (unreviewed entries).

Sub-pathway: CO(2) and NH(3) from urea (urease route)
Step 1 of 1: urease (EC 3.5.1.5). Genes: PAN0_018d5640 (A0A081CL67)
  urea + 2 H2O + H(+) = hydrogencarbonate + 2 NH4(+) [RHEA:20557]

Not placed at a step:
Other members. Genes: PSANT_06357 (A0A5C3FWV6)
